Organism: Magnetospirillum aberrantis SpK. Proteins placed by automatic annotation (unreviewed entries).

Other members. Genes: acpP (G4223_08500, A0A7C9UTN2)

Pathway: KDO(2)-lipid A biosynthesis (glycolipid biosynthesis) in Magnetospirillum aberrantis SpK.
